Quorum sensing - Candidatus Mycalebacterium zealandia
KEGG pathway mzl02024
Organism: Candidatus Mycalebacterium zealandia (Prokaryotes > Bacteria > Thermodesulfobacteriota > Mycalebacterium)
Projected from a reference pathway through KEGG orthologs, so not all of it need apply to this organism.
Only part of this genome's gene assignments is listed here.
Class: Cellular Processes > Cellular community - prokaryotes

Genes:
* trpE (GKS04_01205): anthranilate synthase component I [K01657; EC 4.1.3.27]
* secA (GKS04_00500): preprotein translocase subunit SecA [K03070; EC 7.4.2.8]
* secE (GKS04_04030): preprotein translocase subunit SecE [K03073]
* secG (GKS04_02950): preprotein translocase subunit SecG [K03075]
* secY (GKS04_05145): preprotein translocase subunit SecY [K03076]
* ftsY (GKS04_01660): fused signal recognition particle receptor [K03110]
* yajC (GKS04_02620): preprotein translocase subunit YajC [K03210]
* yidC (GKS04_00455): YidC/Oxa1 family membrane protein insertase [K03217]
* GKS04_02015: transcriptional repressor [K09823]
* ribD (GKS04_01655): diaminohydroxyphosphoribosylaminopyrimidine deaminase / 5-amino-6-(5-phosphoribosylamino)uracil reductase [K11752; EC 3.5.4.26, 1.1.1.193]
